Photosynthesis > photophosphorylation > chlororespiration > NADH dehydrogenase-like (NDH) complex > subcomplex B
Arabidopsis thaliana, MapMan bin assignment (PLAZA 5.0)

Identifier: 1.1.8.1.3
Parent bin: Photosynthesis > photophosphorylation > chlororespiration > NADH dehydrogenase-like (NDH) complex
Child terms with annotated genes: Photosynthesis > photophosphorylation > chlororespiration > NADH dehydrogenase-like (NDH) complex > subcomplex B > component PnsB1/NDF1 (1); Photosynthesis > photophosphorylation > chlororespiration > NADH dehydrogenase-like (NDH) complex > subcomplex B > component PnsB2/NDF2 (1); Photosynthesis > photophosphorylation > chlororespiration > NADH dehydrogenase-like (NDH) complex > subcomplex B > component PnsB3/NDF4 (1); Photosynthesis > photophosphorylation > chlororespiration > NADH dehydrogenase-like (NDH) complex > subcomplex B > component PnsB4/NDF6 (1); Photosynthesis > photophosphorylation > chlororespiration > NADH dehydrogenase-like (NDH) complex > subcomplex B > component PnsB5/NDH18 (1)

Photosynthesis > photophosphorylation > chlororespiration > NADH dehydrogenase-like (NDH) complex > subcomplex B > component PnsB1/NDF1 (1):
- PnsB1 (NDH-dependent cyclic electron flow 1)

Photosynthesis > photophosphorylation > chlororespiration > NADH dehydrogenase-like (NDH) complex > subcomplex B > component PnsB2/NDF2 (1):
PnsB2

Photosynthesis > photophosphorylation > chlororespiration > NADH dehydrogenase-like (NDH) complex > subcomplex B > component PnsB3/NDF4 (1):
PnsB3

Photosynthesis > photophosphorylation > chlororespiration > NADH dehydrogenase-like (NDH) complex > subcomplex B > component PnsB4/NDF6 (1):
PnsB4

Photosynthesis > photophosphorylation > chlororespiration > NADH dehydrogenase-like (NDH) complex > subcomplex B > component PnsB5/NDH18 (1):
PnsB5
